Regulon: Pavir.9NG173900 targets
Species: Panicum virgatum
Database: PlantRegMap
Method: promoter motif matches that lie in conserved elements or pass the FunTFBS conservation filter

Targets with a functional binding site (FunTFBS) (88):
Pavir.1KG080800, Pavir.1KG380600, Pavir.1KG470000, Pavir.1KG473800, Pavir.1KG545400, Pavir.1NG138900, Pavir.1NG314700, Pavir.1NG364100, Pavir.1NG364200, Pavir.1NG433200, Pavir.1NG455700, Pavir.1NG476800, Pavir.2KG040100, Pavir.2KG314200, Pavir.2KG508400, Pavir.2KG513000, Pavir.2NG002700, Pavir.2NG028600, Pavir.2NG327200, Pavir.2NG344200, Pavir.2NG430300, Pavir.2NG487300, Pavir.2NG513100, Pavir.2NG594900, Pavir.2NG624200,
Pavir.3KG313600, Pavir.3NG192300, Pavir.4KG202000, Pavir.4NG025400, Pavir.4NG027600, Pavir.4NG235800, Pavir.4NG265300, Pavir.4NG336700, Pavir.5KG014700, Pavir.5KG043800, Pavir.5KG318900, Pavir.5KG416400, Pavir.5KG474700, Pavir.5KG534000, Pavir.5KG635900, Pavir.5KG636200, Pavir.5NG021100, Pavir.5NG044300, Pavir.5NG112300, Pavir.5NG121300, Pavir.5NG466700, Pavir.5NG563900, Pavir.5NG586400, Pavir.6KG254800, Pavir.6KG320200,
Pavir.6KG371800, Pavir.6NG013400, Pavir.6NG124800, Pavir.6NG175100, Pavir.7KG141600, Pavir.7KG243000, Pavir.7KG282300, Pavir.7KG282400, Pavir.7KG319700, Pavir.7KG356500, Pavir.7KG374600, Pavir.7NG121600, Pavir.7NG244900, Pavir.7NG351100, Pavir.7NG365400, Pavir.7NG413200, Pavir.7NG439400, Pavir.8KG300200, Pavir.8KG302300, Pavir.8KG323600, Pavir.9KG334600, Pavir.9KG451000, Pavir.9KG492600, Pavir.9KG508100, Pavir.9KG594300,
Pavir.9NG040200, Pavir.9NG077100, Pavir.9NG313600, Pavir.9NG321500, Pavir.9NG435600, Pavir.9NG455600, Pavir.9NG587600, Pavir.9NG690500, Pavir.9NG828100, Pavir.J041400, Pavir.J293400, Pavir.J646500, Pavir.J652900

Targets with a motif in a conserved element (186):
Pavir.2NG638500, Pavir.5NG463900, Pavir.9NG580400, Pavir.9KG447400, Pavir.3KG066200, Pavir.3NG288300, Pavir.3KG482500, Pavir.5KG375900, Pavir.9NG849400, Pavir.9NG768500, Pavir.1NG410900, Pavir.7KG237900, Pavir.5KG639200, Pavir.7NG449100, Pavir.5NG405400, Pavir.7KG274000, Pavir.9KG471000, Pavir.3KG330500, Pavir.9NG704400, Pavir.7NG193000, Pavir.7KG319300, Pavir.5NG556200, Pavir.3NG290000, Pavir.7KG404600, Pavir.9NG440800,
Pavir.9NG447000, Pavir.8KG070100, Pavir.5NG617700, Pavir.7NG217500, Pavir.4KG179400, Pavir.3NG289900, Pavir.9KG098500, Pavir.5KG434500, Pavir.2KG103400, Pavir.1NG562900, Pavir.5NG232400, Pavir.9NG606800, Pavir.J199200, Pavir.6KG061200, Pavir.2NG598800, Pavir.5NG582200, Pavir.5NG236100, Pavir.2NG469800, Pavir.2NG574100, Pavir.5NG289000, Pavir.2NG563000, Pavir.5KG085200, Pavir.3NG159800, Pavir.1KG114000, Pavir.3KG471200,
Pavir.9KG424900, Pavir.9KG575500, Pavir.9KG521000, Pavir.9KG465800, Pavir.7NG406300, Pavir.9KG065400, Pavir.5KG607300, Pavir.2KG396600, Pavir.5KG680600, Pavir.2KG495400, Pavir.1KG464500, Pavir.5KG639300, Pavir.4NG196400, Pavir.6KG031900, Pavir.2NG543400, Pavir.5KG679500, Pavir.9NG735200, Pavir.2KG444900, Pavir.3KG334500, Pavir.4NG103900, Pavir.2KG486900, Pavir.7NG436600, Pavir.8NG297400, Pavir.6NG024100, Pavir.5NG275400,
Pavir.9KG273100, Pavir.7NG234600, Pavir.9NG528500, Pavir.6KG036200, Pavir.4KG309500, Pavir.7KG222300, Pavir.8NG018500, Pavir.5NG615200, Pavir.6KG360600, Pavir.9NG332200, Pavir.6NG309100, Pavir.1NG441600, Pavir.1KG496500, Pavir.4KG346300, Pavir.9KG521100, Pavir.1NG404400, Pavir.1KG313100, Pavir.7NG189200, Pavir.J102800, Pavir.3KG066100, Pavir.9KG213000, Pavir.1NG073400, Pavir.5NG576800, Pavir.7KG409800, Pavir.2KG434100,
Pavir.9NG578700, Pavir.9NG597000, Pavir.6KG089700, Pavir.9KG209500, Pavir.7KG191400, Pavir.2KG192600, Pavir.5KG192600, Pavir.5KG752200, Pavir.3NG061300, Pavir.5NG139200, Pavir.2KG456900, Pavir.5NG617600, Pavir.4NG326800, Pavir.9KG088700, Pavir.5KG447900, Pavir.3NG083000, Pavir.5NG200500, Pavir.9KG428600, Pavir.7KG262500, Pavir.9KG471400, Pavir.2KG366200, Pavir.5NG574900, Pavir.9KG456900, Pavir.6KG379500, Pavir.9KG597100,
Pavir.5KG156100, Pavir.5KG617900, Pavir.9NG214600, Pavir.3KG106800, Pavir.9NG615100, Pavir.3KG249300, Pavir.9NG110700, Pavir.7NG248800, Pavir.4KG071700, Pavir.5KG622700, Pavir.2KG542300, Pavir.2NG627900, Pavir.2KG299300, Pavir.4KG077900, Pavir.3NG085900, Pavir.8KG383800, Pavir.5KG721200, Pavir.2NG273700, Pavir.6NG295100, Pavir.7KG204500, Pavir.3KG330400, Pavir.3KG374200, Pavir.5NG200400, Pavir.3KG307700, Pavir.5NG218900,
Pavir.8NG268300, Pavir.1KG447300, Pavir.4KG092000, Pavir.9NG610100, Pavir.6KG177000, Pavir.5NG326000, Pavir.9KG597200, Pavir.5KG236700, Pavir.3KG057300, Pavir.9KG097900, Pavir.9NG284700, Pavir.4NG237000, Pavir.7NG257800, Pavir.9NG693500, Pavir.9NG708600, Pavir.2NG448600, Pavir.2KG296300, Pavir.7NG317400, Pavir.2NG602700, Pavir.6NG295000, Pavir.6NG303500, Pavir.9NG658400, Pavir.6KG314100, Pavir.7KG265300, Pavir.9NG550000,
Pavir.9KG284300, Pavir.J701200, Pavir.1NG458300, Pavir.6NG099200, Pavir.9NG681600, Pavir.1NG081400, Pavir.1NG481900, Pavir.2KG589900, Pavir.7NG316800, Pavir.5KG428600, Pavir.9KG471300
